MapMan bin: Cell wall organisation > cell wall proteins > hydroxyproline-rich glycoprotein activities > arabinogalactan-protein activities
Species: Miscanthus sinensis
Database: MapMan bin assignment (PLAZA 5.0)
Identifier: 21.4.1.1
Parent bin: Cell wall organisation > cell wall proteins > hydroxyproline-rich glycoprotein activities
Child terms with annotated genes: Cell wall organisation > cell wall proteins > hydroxyproline-rich glycoprotein activities > arabinogalactan-protein activities > classical arabinogalactan protein (3); Cell wall organisation > cell wall proteins > hydroxyproline-rich glycoprotein activities > arabinogalactan-protein activities > lysine-rich arabinogalactan protein (2); Cell wall organisation > cell wall proteins > hydroxyproline-rich glycoprotein activities > arabinogalactan-protein activities > Fasciclin-type arabinogalactan protein (FLA) (46); Cell wall organisation > cell wall proteins > hydroxyproline-rich glycoprotein activities > arabinogalactan-protein activities > Xylogen-type arabinogalactan protein (XYP/XYLP) (26); Cell wall organisation > cell wall proteins > hydroxyproline-rich glycoprotein activities > arabinogalactan-protein activities > arabinogalactan protein glycosylation (19)

Cell wall organisation > cell wall proteins > hydroxyproline-rich glycoprotein activities > arabinogalactan-protein activities > classical arabinogalactan protein (3):
- Misin11G190900
- Misin12G197900
- Misin06G406900

Cell wall organisation > cell wall proteins > hydroxyproline-rich glycoprotein activities > arabinogalactan-protein activities > lysine-rich arabinogalactan protein (2):
Misin02G498900, Misin06G362600

Cell wall organisation > cell wall proteins > hydroxyproline-rich glycoprotein activities > arabinogalactan-protein activities > Fasciclin-type arabinogalactan protein (FLA) (46):
Misin01G056000, Misin01G424700, Misin02G040800, Misin02G500300, Misin03G000500, Misin03G130400, Misin03G192400, Misin03G315800, Misin04G147100, Misin04G218500, Misin04G226000, Misin04G344400, Misin05G066500, Misin05G221500, Misin05G343300, Misin06G047100, Misin06G221400, Misin06G318500, Misin07G216200, Misin07G217000, Misin07G224900, Misin07G332900, Misin07G497700, Misin08G131900, Misin08G269500,
Misin11G109900, Misin11G190900, Misin12G114800, Misin12G197900, Misin14G079100, Misin16G072400, Misin16G075300, Misin16G164200, Misin16G228300, Misin17G069400, Misin17G070200, Misin17G241300, Misin18G136300, Misin18G213500, Misin19G117500, Misin19G124300, Misin19G193200, MisinT297800, MisinT388100, MisinT398100, MisinT474100

Cell wall organisation > cell wall proteins > hydroxyproline-rich glycoprotein activities > arabinogalactan-protein activities > Xylogen-type arabinogalactan protein (XYP/XYLP) (26):
Misin01G042700 Misin01G052600 Misin01G052800 Misin01G118700 Misin01G455200 Misin01G472400 Misin02G028900 Misin02G036500 Misin02G036700 Misin02G106600 Misin02G375700 Misin02G447200 Misin02G464600 Misin03G041400 Misin03G042200 Misin03G058800 Misin04G047100 Misin04G047400 Misin04G049700 Misin04G074000 Misin05G309900 Misin06G300000 Misin10G138700 Misin11G098000 Misin16G178900
Misin17G183200

Cell wall organisation > cell wall proteins > hydroxyproline-rich glycoprotein activities > arabinogalactan-protein activities > arabinogalactan protein glycosylation (19):
Misin01G042900, Misin01G043200, Misin01G120100, Misin02G028300, Misin02G028600, Misin02G108700, Misin03G057500, Misin04G065100, Misin07G181900, Misin07G321100, Misin13G088000, Misin14G164600, Misin15G185800, Misin18G078600, Misin18G078700, Misin19G062500, MisinT034600, MisinT512000, MisinT551800
